model_violacein_fad (27410/group-assignment-2021-group_1_vibrio_natriegens_2021): Aromatic Compound degradation
Organism: Vibrio natriegens NBRC 15636 = ATCC 14048 = DSM 759
3 reactions and 1 gene.
The model file names no subsystems; reactions are grouped by the subsystem or pathway that their identifiers have in BiGG, VMH, KEGG or MetaCyc, so a group may be only a fragment of its pathway.

1. Benzyl alcohol dehydrogenase (BZALDH), EC 1.1.1.90
   NAD+ + Benzyl alcohol <=> H+ + NADH + Benzaldehyde  (cytosol)
   Genes: WP_020334104.1

2. Benzaldehyde dehydrogenase (BZDH), EC 1.2.1.29
   H2O + NAD+ + Benzaldehyde => 2 H+ + NADH + Benzoate  (cytosol)

3. P-cresol methylhydroxylase (membrane bound, enzyme) (PCMEH2pp)
   H2O + P-Cresol + 2 Periplasmic cytochromes c type oxidized => 2 H+ + 4-Hydroxy-benzyl alcohol + 2 Periplasmic cytochromes c type - reduced  (periplasm)